MapMan bin: Multi-process regulation > circadian clock system > circadian clock regulator (FIO1)
Species: Malus domestica
Database: MapMan bin assignment (PLAZA 5.0)
Identifier: 27.1.8
Parent bin: Multi-process regulation > circadian clock system

Genes assigned to this bin (1):
- MD05G1118100
